Organism: Spirosoma oryzae. Proteins placed by automatic annotation (unreviewed entries).

Member: cytochrome-c oxidase (EC 7.1.1.9). Genes: CLV58_11418 (A0A2T0SPZ3)
  4 Fe(II)-[cytochrome c] + O2 + 8 H(+)(in) = 4 Fe(III)-[cytochrome c] + 2 H2O + 4 H(+)(out) [RHEA:11436]

Pathway: oxidative phosphorylation (energy metabolism) in Spirosoma oryzae.
